L-rhamnose degradation in Adlercreutzia mucosicola

Class: Carbohydrate degradation. Proteins placed by automatic annotation (unreviewed entries).

Sub-pathway: glycerone phosphate from L-rhamnose
Step 1 of 3: L-rhamnose isomerase (EC 5.3.1.14). Genes: rhaA (GKZ27_11370, A0A6N8JQ57)
  L-rhamnopyranose = L-rhamnulose [RHEA:23160]
